UMP biosynthesis via salvage pathway in Arminella tubonensis

Class: Pyrimidine metabolism. Proteins placed by automatic annotation (unreviewed entries).

Sub-pathway: UMP from uracil
Step 1 of 1: uracil phosphoribosyltransferase (EC 2.4.2.9). Genes: upp (CPY51_04955, A0A2W4D152)
  UMP + diphosphate = 5-phospho-alpha-D-ribose 1-diphosphate + uracil [RHEA:13017]
